Organism: Hymenobacter coccineus. Proteins placed by automatic annotation (unreviewed entries).

Member: molybdopterin molybdotransferase (EC 2.10.1.1). Genes: BEN49_03425 (A0A1G1SQ78)
  adenylyl-molybdopterin + molybdate = Mo-molybdopterin + AMP + H(+) [RHEA:35047]
Member: GTP 3',8-cyclase (EC 4.1.99.22). Genes: BEN49_03450 (A0A1G1SQ83)
  GTP + AH2 + S-adenosyl-L-methionine = (8S)-3',8-cyclo-7,8-dihydroguanosine 5'-triphosphate + 5'-deoxyadenosine + L-methionine + A + H(+) [RHEA:49576]
Member: cyclic pyranopterin monophosphate synthase (EC 4.6.1.17). Genes: BEN49_03430 (A0A1G1SQ77)
  (8S)-3',8-cyclo-7,8-dihydroguanosine 5'-triphosphate = cyclic pyranopterin phosphate + diphosphate [RHEA:49580]
Other members. Genes: BEN49_03445 (A0A1G1SQ79)

Pathway: molybdopterin biosynthesis (cofactor biosynthesis) in Hymenobacter coccineus.
